# Protein biosynthesis > organelle machinery > plastidial ribosome > small ribosomal subunit proteome > component psRPS6

Organism: Eucalyptus grandis
Source: MapMan bin assignment (PLAZA 5.0)

Genes assigned to this bin (1):
- LOC104441679 (30S ribosomal protein S6 alpha, chloroplastic)

Identifier: 17.7.2.2.6
Parent bin: Protein biosynthesis > organelle machinery > plastidial ribosome > small ribosomal subunit proteome
